One subsystem of EMBL GEMs Aquamicrobium aerolatum DSM 21857, a genome-scale metabolic model of Aquamicrobium aerolatum DSM 21857: 6 reactions and 5 genes.
The model file names no subsystems; reactions are grouped by the subsystem or pathway that their identifiers have in BiGG, VMH, KEGG or MetaCyc, so a group may be only a fragment of its pathway.

reaction | equation | compartment | EC | gene rule | PMID
3  nucleotidase  3  AMP | H2O + 3'-AMP → Adenosine + Phosphate | cytosol | 3.1.3.6 | WP_091524137.1 | -
3  nucleotidase  3  UMP | H2O + 3'-UMP → Phosphate + Uridine | cytosol | 3.1.3.6 | WP_091524137.1 | -
3  nucleotidase  3  cMP | H2O + 3'-cmp → Cytidine + Phosphate | cytosol | 3.1.3.6 | WP_091524137.1 | -
3  nucleotidase  guanosine 3  phosphate | H2O + 3'-GMP → Guanosine + Phosphate | cytosol | 3.1.3.6 | WP_091524137.1 | -
Phosphoribosylformylglycinamidine synthase | ATP + N2-Formyl-N1-(5-phospho-D-ribosyl)glycinamide + L-Glutamine + H2O → ADP + 2-(Formamido)-N1-(5-phospho-D-ribosyl)acetamidine + L-Glutamate + 2 H+ + Phosphate | cytosol | 6.3.5.3 | WP_091520091.1 and WP_091520093.1 and WP_091520097.1 | -
Uricase | 2 H2O + O2 + Urate → Allantoin + CO2 + Hydrogen peroxide | cytosol | 1.7.3.3 | WP_091521457.1 | -

Subsystem: Nucleotides and nucleic acids